A KEGG organism pathway
Organism: Syntrophus aciditrophicus (Prokaryotes > Bacteria > Thermodesulfobacteriota > Syntrophus)
The steps and any description are KEGG's general ones. This genome's genes are matched to them by orthology.

[Reactions]
UDP-glucose <=> UDP-glucuronate. UDP-glucose + H2O + 2 NAD+ <=> UDP-glucuronate + 2 NADH + 2 H+ (R00286, EC 1.1.1.22). Catalysed by UDPglucose 6-dehydrogenase: SYN_00532.
D-Ribulose 5-phosphate <=> D-Xylulose 5-phosphate (R01529, EC 5.1.3.1). Catalysed by ribulose-phosphate 3-epimerase: SYN_01763.

The pathway described above: Pentose and glucuronate interconversions - Syntrophus aciditrophicus
KEGG pathway sat00040
Class: Metabolism > Carbohydrate metabolism
